Organism: Utricularia gibba
Source: MapMan bin assignment (PLAZA 5.0)

Genes assigned to this bin (2):
- unitig_747.g21994
- unitig_0.g1511

MapMan bin: Protein homeostasis > ubiquitin-proteasome system > ubiquitin-fold protein conjugation > HUB conjugation > ubiquitin-fold protein (HUB)
Identifier: 19.2.2.4.1
Parent bin: Protein homeostasis > ubiquitin-proteasome system > ubiquitin-fold protein conjugation > HUB conjugation
